Ubiquinone biosynthesis in Methanocella arvoryzae MRE50

Genome GCF_000063445.1 (Euryarchaeota); 4 of 9 orthologous groups present.

- UbiA, 4-hydroxybenzoate polyprenyltransferase (COG0382; EC 2.5.1.39): RCI_RS11035 (WP_012036519.1, 294 aa), RCI_RS11320 (WP_081477336.1, 244 aa), RCI_RS13285 (WP_048198638.1, 267 aa), RCI_RS13810 (WP_197535226.1, 294 aa)
  an all-trans-polyprenyl diphosphate + 4-hydroxybenzoate = a 4-hydroxy-3-(all-trans-polyprenyl)benzoate + diphosphate
- UbiD, 3-polyprenyl-4-hydroxybenzoate decarboxylase catalytic subunit (COG0043; EC 4.1.1.98): RCI_RS00630 (WP_012034445.1, 419 aa)
  a 4-hydroxy-3-(all-trans-polyprenyl)benzoate + H(+) = a 2-(all-trans-polyprenyl)phenol + CO2
- UbiX, 3-polyprenyl-4-hydroxybenzoate decarboxylase partner subunit (COG0163; EC 2.5.1.129): RCI_RS00610 (WP_231844998.1, 184 aa)
  dimethylallyl phosphate + FMNH2 = prenylated FMNH2 + phosphate
- UbiG, 2-polyprenyl-6-hydroxyphenol methylase (COG2227; EC 2.1.1.222): RCI_RS03545 (WP_231844933.1, 236 aa), RCI_RS03755 (WP_012035059.1, 251 aa), RCI_RS10305 (WP_012036374.1, 189 aa), RCI_RS12445 (WP_012036805.1, 460 aa), RCI_RS12470 (WP_012036811.1, 193 aa), RCI_RS16465 (WP_158308933.1, 233 aa)
  a 3-(all-trans-polyprenyl)benzene-1,2-diol + S-adenosyl-L-methionine = a 2-methoxy-6-(all-trans-polyprenyl)phenol + S-adenosyl-L-homocysteine + H(+)
Not found in this genome: UbiC (COG3161), UbiH (COG0654), AarF (COG0661), COQ7 (COG2941), COQ4 (COG5031)
